UMP biosynthesis via de novo pathway in Ketogulonicigenium robustum

Class: Pyrimidine metabolism. Proteins placed by automatic annotation (unreviewed entries).

Sub-pathway: (S)-dihydroorotate from bicarbonate
Step 1 of 3: carbamoyl-phosphate synthase (glutamine-hydrolyzing) (EC 6.3.5.5); glutaminase (EC 3.5.1.2). Genes: carA (BVG79_00780, A0A1W6NY18)
  hydrogencarbonate + L-glutamine + 2 ATP + H2O = carbamoyl phosphate + L-glutamate + 2 ADP + phosphate + 2 H(+) [RHEA:18633]
  L-glutamine + H2O = L-glutamate + NH4(+) [RHEA:15889]
Step 1 of 3: carbamoyl-phosphate synthase (glutamine-hydrolyzing) (EC 6.3.5.5); carbamoyl-phosphate synthase (ammonia) (EC 6.3.4.16). Genes: carB (BVG79_00521, A0A1W6NXI5)
  hydrogencarbonate + L-glutamine + 2 ATP + H2O = carbamoyl phosphate + L-glutamate + 2 ADP + phosphate + 2 H(+) [RHEA:18633]
  hydrogencarbonate + NH4(+) + 2 ATP = carbamoyl phosphate + 2 ADP + phosphate + 2 H(+) [RHEA:18029]
Step 2 of 3: aspartate carbamoyltransferase (EC 2.1.3.2). Genes: pyrB (BVG79_00396, A0A1W6NWY7)
  carbamoyl phosphate + L-aspartate = N-carbamoyl-L-aspartate + phosphate + H(+) [RHEA:20013]
Step 3 of 3: dihydroorotase (EC 3.5.2.3). Genes: pyrC (BVG79_01179, A0A1W6NZ56)
  (S)-dihydroorotate + H2O = N-carbamoyl-L-aspartate + H(+) [RHEA:24296]

Sub-pathway: orotate from (S)-dihydroorotate (quinone route)
Step 1 of 1: dihydroorotate dehydrogenase (quinone) (EC 1.3.5.2). Genes: pyrD (BVG79_01768, A0A1W6P0S3)
  (S)-dihydroorotate + a quinone = orotate + a quinol [RHEA:30187]

Sub-pathway: UMP from orotate
Step 1 of 2: orotate phosphoribosyltransferase (EC 2.4.2.10). Genes: pyrE (BVG79_01180, A0A1W6NZ44)
  orotidine 5'-phosphate + diphosphate = orotate + 5-phospho-alpha-D-ribose 1-diphosphate [RHEA:10380]
Step 2 of 2: orotidine-5'-phosphate decarboxylase (EC 4.1.1.23). Genes: pyrF (BVG79_00022, A0A1W6NVZ0)
  orotidine 5'-phosphate + H(+) = UMP + CO2 [RHEA:11596]
